Organism: Canis lupus familiaris

Ligands in cell-cell communication lists:
DNAJB11 (DnaJ homolog subfamily B member 11): listed by ConnectomeDB2025; inferred from the human pair; PMID 20335479
WFIKKN2: listed by ConnectomeDB2025; inferred from the human pair; PMID 32822567, 37398498

Receptor: PRTG